Pathway: Cobalamin transport and metabolism - Corynebacterium kalinowskii
KEGG pathway ckw04980
Organism: Corynebacterium kalinowskii (Prokaryotes > Bacteria > Actinomycetota > Corynebacterium)
Projected from a reference pathway through KEGG orthologs, so not all of it need apply to this organism.
Class: Organismal Systems > Digestive system

Interactions and regulation (reference wiring, genes placed by orthology)
  CKALI_02275 [MMAB] activates Cob(II)alamin by binding.
  Cobamide coenzyme activates mutB/mutA.

Genes
  metH (CKALI_05750): Methionine synthase [K00548; EC 2.1.1.13]
  CKALI_02275: Cob(I)yrinic acid a,c-diamide adenosyltransferase [K00798; EC 2.5.1.17]
  mutB (CKALI_05835): Methylmalonyl-CoA mutase large subunit [K01847; EC 5.4.99.2]
  mutA (CKALI_05840): Methylmalonyl-CoA mutase small subunit [K01847; EC 5.4.99.2]
